L-proline biosynthesis in Mucilaginibacter robiniae

Class: Amino-acid biosynthesis. Proteins placed by automatic annotation (unreviewed entries).

Sub-pathway: L-proline from L-glutamate 5-semialdehyde
Step 1 of 1: pyrroline-5-carboxylate reductase (EC 1.5.1.2). Genes: proC (HH214_19445, A0A7L5E687)
  L-proline + NADP(+) = (S)-1-pyrroline-5-carboxylate + NADPH + 2 H(+) [RHEA:14109]
  L-proline + NAD(+) = (S)-1-pyrroline-5-carboxylate + NADH + 2 H(+) [RHEA:14105]
